Organism: Glycine max
Source: MapMan bin assignment (PLAZA 5.0)

Genes assigned to this bin (1):
- LOC100793412 (glucuronokinase 1-like)

MapMan bin: Carbohydrate metabolism > nucleotide sugar biosynthesis > UDP-D-glucuronic acid biosynthesis > myo-inositol oxidation pathway (MIOP) > D-glucuronic acid kinase
Identifier: 3.13.3.2.2
Parent bin: Carbohydrate metabolism > nucleotide sugar biosynthesis > UDP-D-glucuronic acid biosynthesis > myo-inositol oxidation pathway (MIOP)
